Urate degradation in Glycine soja

Class: Purine metabolism. Proteins placed by automatic annotation (unreviewed entries).

Sub-pathway: (S)-allantoin from urate
Step 1 of 3: factor independent urate hydroxylase (EC 1.7.3.3). Genes: D0Y65_026815 (A0A0B2R099), D0Y65_053394 (A0A0B2SPE0)
  urate + O2 + H2O = 5-hydroxyisourate + H2O2 [RHEA:21368]
